Valine, leucine and isoleucine biosynthesis - Crateriforma conspicua
KEGG pathway ccop00290
Organism: Crateriforma conspicua (Prokaryotes > Bacteria > Planctomycetota > Crateriforma)
Genes are placed on KEGG's reference pathway by orthology. The organism may not use every step.
Class: Metabolism > Amino acid metabolism

Valine/isoleucine biosynthesis, pyruvate => valine / 2-oxobutanoate => isoleucine (module M00019, complete in this genome):
1. Pyruvate => (S)-2-Acetolactate. (S)-2-Acetolactate + CO2 <=> 2 Pyruvate (R00226, EC 2.2.1.6). Catalysed by acetolactate synthase I/II/III large subunit: ilvG (Mal65_18250); acetolactate synthase I/III small subunit: ilvH (Mal65_33630).
2. (S)-2-Acetolactate <=> 3-Hydroxy-3-methyl-2-oxobutanoic acid (R05071, EC 1.1.1.86). Catalysed by ketol-acid reductoisomerase: ilvC (Mal65_33620).
3. 3-Hydroxy-3-methyl-2-oxobutanoic acid <=> (R)-2,3-Dihydroxy-3-methylbutanoate. (R)-2,3-Dihydroxy-3-methylbutanoate + NADP+ <=> 3-Hydroxy-3-methyl-2-oxobutanoic acid + NADPH + H+ (R04440, EC 1.1.1.86). Catalysed by ketol-acid reductoisomerase: ilvC.
- Alternative to steps 2-3: (S)-2-Acetolactate => (R)-2,3-Dihydroxy-3-methylbutanoate. (R)-2,3-Dihydroxy-3-methylbutanoate + NADP+ <=> (S)-2-Acetolactate + NADPH + H+ (R04439, EC 1.1.1.86). Catalysed by ketol-acid reductoisomerase: ilvC.
4. (R)-2,3-Dihydroxy-3-methylbutanoate => 3-Methyl-2-oxobutanoic acid. (R)-2,3-Dihydroxy-3-methylbutanoate <=> 3-Methyl-2-oxobutanoic acid + H2O (R04441, EC 4.2.1.9). Catalysed by dihydroxy-acid dehydratase: ilvD (Mal65_41870).
5. 3-Methyl-2-oxobutanoic acid => L-Valine. L-Valine + 2-Oxoglutarate <=> 3-Methyl-2-oxobutanoic acid + L-Glutamate (R01214, EC 2.6.1.42). Catalysed by branched-chain amino acid aminotransferase: dat (Mal65_20250), ilvE (Mal65_30410).
6. New starting compound: 2-Oxobutanoate => (S)-2-Aceto-2-hydroxybutanoate. Pyruvate + 2-Oxobutanoate <=> (S)-2-Aceto-2-hydroxybutanoate + CO2 (R08648, EC 2.2.1.6). Catalysed by acetolactate synthase I/II/III large subunit: ilvG; acetolactate synthase I/III small subunit: ilvH.
7. (S)-2-Aceto-2-hydroxybutanoate <=> (R)-3-Hydroxy-3-methyl-2-oxopentanoate (R05069, EC 1.1.1.86). Catalysed by ketol-acid reductoisomerase: ilvC.
8. (R)-3-Hydroxy-3-methyl-2-oxopentanoate <=> (R)-2,3-Dihydroxy-3-methylpentanoate. (R)-2,3-Dihydroxy-3-methylpentanoate + NADP+ <=> (R)-3-Hydroxy-3-methyl-2-oxopentanoate + NADPH + H+ (R05068, EC 1.1.1.86). Catalysed by ketol-acid reductoisomerase: ilvC.
9. (R)-2,3-Dihydroxy-3-methylpentanoate => (S)-3-Methyl-2-oxopentanoic acid. (R)-2,3-Dihydroxy-3-methylpentanoate <=> (S)-3-Methyl-2-oxopentanoic acid + H2O (R05070, EC 4.2.1.9). Catalysed by dihydroxy-acid dehydratase: ilvD.
10. (S)-3-Methyl-2-oxopentanoic acid => L-Isoleucine. L-Isoleucine + 2-Oxoglutarate <=> (S)-3-Methyl-2-oxopentanoic acid + L-Glutamate (R02199, EC 2.6.1.42). Catalysed by branched-chain amino acid aminotransferase: dat, ilvE.

Leucine biosynthesis, 2-oxoisovalerate => 2-oxoisocaproate (module M00432, complete in this genome):
1. 3-Methyl-2-oxobutanoic acid + Acetyl-CoA => alpha-Isopropylmalate. alpha-Isopropylmalate + CoA <=> Acetyl-CoA + 3-Methyl-2-oxobutanoic acid + H2O (R01213, EC 2.3.3.13). Catalysed by 2-isopropylmalate synthase: leuA_2 (Mal65_29960), leuA_3 (Mal65_48800).
2. alpha-Isopropylmalate <=> (2R,3S)-3-Isopropylmalate. alpha-Isopropylmalate <=> 2-Isopropylmaleate + H2O (R03968, EC 4.2.1.33). Catalysed by 3-isopropylmalate/(R)-2-methylmalate dehydratase large subunit: leuC (Mal65_09120); 3-isopropylmalate/(R)-2-methylmalate dehydratase small subunit: leuD1 (Mal65_09110). Then: (2R,3S)-3-Isopropylmalate <=> 2-Isopropylmaleate + H2O (R04001, EC 4.2.1.33). Catalysed by 3-isopropylmalate/(R)-2-methylmalate dehydratase large subunit: leuC; 3-isopropylmalate/(R)-2-methylmalate dehydratase small subunit: leuD1.
3. (2R,3S)-3-Isopropylmalate => 4-Methyl-2-oxopentanoate. (2R,3S)-3-Isopropylmalate + NAD+ <=> (2S)-2-Isopropyl-3-oxosuccinate + NADH + H+ (R04426, EC 1.1.1.85). Catalysed by 3-isopropylmalate dehydrogenase: leuB_1 (Mal65_01240), leuB_2 (Mal65_36830). Then: 4-Methyl-2-oxopentanoate + CO2 <=> (2S)-2-Isopropyl-3-oxosuccinate (R01652). Non-enzymatic.

Isoleucine biosynthesis, pyruvate => 2-oxobutanoate (module M00535, partly present):
1. Pyruvate => (R)-2-Methylmalate. Reaction R07399. No gene is listed for this step.
2. (R)-2-Methylmalate => 2-Methylmaleate. (R)-2-Methylmalate <=> 2-Methylmaleate + H2O (R03896, EC 4.2.1.35). Catalysed by 3-isopropylmalate/(R)-2-methylmalate dehydratase large subunit: leuC; 3-isopropylmalate/(R)-2-methylmalate dehydratase small subunit: leuD1.
3. 2-Methylmaleate => D-erythro-3-Methylmalate. 2-Methylmaleate + H2O <=> D-erythro-3-Methylmalate (R03898, EC 4.2.1.35). Catalysed by 3-isopropylmalate/(R)-2-methylmalate dehydratase large subunit: leuC; 3-isopropylmalate/(R)-2-methylmalate dehydratase small subunit: leuD1.
4. D-erythro-3-Methylmalate => 2-Oxobutanoate. 2-Oxobutanoate + CO2 + NADH + H+ <=> D-erythro-3-Methylmalate + NAD+ (R00994, EC 1.1.1.85). Catalysed by 3-isopropylmalate dehydrogenase: leuB_1, leuB_2.

Further reactions:
- L-Leucine <=> 4-Methyl-2-oxopentanoate. L-Leucine + 2-Oxoglutarate <=> 4-Methyl-2-oxopentanoate + L-Glutamate (R01090, EC 2.6.1.42). Catalysed by branched-chain amino acid aminotransferase: dat, ilvE.

Modules complete in this genome:
- Valine/isoleucine biosynthesis, pyruvate => valine / 2-oxobutanoate => isoleucine (M00019)
- Leucine biosynthesis, 2-oxoisovalerate => 2-oxoisocaproate (M00432)
